Peptidoglycan biosynthesis - Floricoccus penangensis
KEGG pathway fpen00550
Organism: Floricoccus penangensis (Prokaryotes > Bacteria > Bacilli > Floricoccus)
Derived from the reference map by orthology, which does not show that the pathway is active here.
Only part of this genome's gene assignments is listed here.
Class: Metabolism > Glycan biosynthesis and metabolism

Reactions
  UDP-N-acetyl-alpha-D-glucosamine => UDP-N-acetyl-3-(1-carboxyvinyl)-D-glucosamine. Phosphoenolpyruvate + UDP-N-acetyl-alpha-D-glucosamine <=> UDP-N-acetyl-3-(1-carboxyvinyl)-D-glucosamine + Orthophosphate (R00660, EC 2.5.1.7). Catalysed by UDP-N-acetylglucosamine 1-carboxyvinyltransferase: KIW23_01455.
  UDP-N-acetyl-3-(1-carboxyvinyl)-D-glucosamine => UDP-N-acetylmuramate. UDP-N-acetylmuramate + NAD+ <=> UDP-N-acetyl-3-(1-carboxyvinyl)-D-glucosamine + NADH + H+ (R03191, EC 1.3.1.98). Catalysed by UDP-N-acetylmuramate dehydrogenase: murB (KIW23_06210).
  UDP-N-acetylmuramate => UDP-N-acetylmuramoyl-L-alanine. ATP + UDP-N-acetylmuramate + L-Alanine <=> ADP + Orthophosphate + UDP-N-acetylmuramoyl-L-alanine (R03193, EC 6.3.2.8). Catalysed by UDP-N-acetylmuramate--alanine ligase: KIW23_07480.
  UDPMurNAc(oyl-L-Ala-D-gamma-Glu-L-Lys-D-Ala-D-Ala) + di-trans,poly-cis-Undecaprenyl phosphate => MurAc(oyl-L-Ala-D-gamma-Glu-L-Lys-D-Ala-D-Ala)-diphospho-undecaprenol. UDPMurNAc(oyl-L-Ala-D-gamma-Glu-L-Lys-D-Ala-D-Ala) + di-trans,poly-cis-Undecaprenyl phosphate <=> UMP + MurAc(oyl-L-Ala-D-gamma-Glu-L-Lys-D-Ala-D-Ala)-diphospho-undecaprenol (R05629, EC 2.7.8.13). Catalysed by phospho-N-acetylmuramoyl-pentapeptide-transferase: mraY (KIW23_04160).
  Undecaprenyl-diphospho-N-acetylmuramoyl-(N-acetylglucosamine)-L-alanyl-gamma-D-glutamyl-L-lysyl-D-alanyl-D-alanine => Undecaprenyl-diphospho-N-acetylmuramoyl-(N-acetylglucosamine)-L-alanyl-D-isoglutaminyl-L-lysyl-D-alanyl-D-alanine. ATP + Undecaprenyl-diphospho-N-acetylmuramoyl-(N-acetylglucosamine)-L-alanyl-gamma-D-glutamyl-L-lysyl-D-alanyl-D-alanine + Ammonia <=> ADP + Orthophosphate + Undecaprenyl-diphospho-N-acetylmuramoyl-(N-acetylglucosamine)-L-alanyl-D-isoglutaminyl-L-lysyl-D-alanyl-D-alanine (R05030, EC 6.3.5.13). Catalysed by lipid II isoglutaminyl synthase (glutamine-hydrolysing): KIW23_06100.
  UDP-N-acetylmuramoyl-L-alanyl-D-glutamyl-6-carboxy-L-lysyl-D-alanyl-D-alanine + di-trans,poly-cis-Undecaprenyl phosphate => Undecaprenyl-diphospho-N-acetylmuramoyl-L-alanyl-D-glutamyl-meso-2,6-diaminopimeloyl-D-alanyl-D-alanine. UDP-N-acetylmuramoyl-L-alanyl-D-glutamyl-6-carboxy-L-lysyl-D-alanyl-D-alanine + di-trans,poly-cis-Undecaprenyl phosphate <=> UMP + Undecaprenyl-diphospho-N-acetylmuramoyl-L-alanyl-D-glutamyl-meso-2,6-diaminopimeloyl-D-alanyl-D-alanine (R05630, EC 2.7.8.13). Catalysed by phospho-N-acetylmuramoyl-pentapeptide-transferase: mraY.
  UDP-N-acetyl-3-(1-carboxyvinyl)-D-glucosamine => UDP-N-acetylmuramate. UDP-N-acetylmuramate + NADP+ <=> UDP-N-acetyl-3-(1-carboxyvinyl)-D-glucosamine + NADPH + H+ (R03192, EC 1.3.1.98). Catalysed by UDP-N-acetylmuramate dehydrogenase: murB.
  di-trans,poly-cis-Undecaprenyl diphosphate => di-trans,poly-cis-Undecaprenyl phosphate. di-trans,poly-cis-Undecaprenyl diphosphate + H2O <=> di-trans,poly-cis-Undecaprenyl phosphate + Orthophosphate (R05627, EC 3.6.1.27). Catalysed by undecaprenyl-diphosphatase: KIW23_00770.

Other genes on the map
  KIW23_06510: FtsW/RodA/SpoVE family cell cycle protein [K03588; EC 2.4.99.28]
  KIW23_06820: penicillin-binding protein [K18149]
